Organism: Magnolia biondii
Source: MapMan bin assignment (PLAZA 5.0)

Genes assigned to this bin (1):
- MBI16_g19654_MAGBIO

MapMan bin: Amino acid metabolism > biosynthesis > aspartate family > aspartate-derived amino acids > methionine > salvage pathway > methylthioribose kinase (MTK)
Identifier: 4.1.2.2.6.4.2
Parent bin: Amino acid metabolism > biosynthesis > aspartate family > aspartate-derived amino acids > methionine > salvage pathway
